alpha-Linolenic acid metabolism - Leishmania donovani
KEGG pathway ldo00592
Organism: Leishmania donovani (Eukaryotes > Protists > Euglenozoa > Kinetoplasts)
Genes are placed on KEGG's reference pathway by orthology. The organism may not use every step.
Class: Metabolism > Lipid metabolism

## Reactions
- 3-Oxo-OPC8-CoA => OPC6-CoA. OPC6-CoA + Acetyl-CoA <=> CoA + 3-Oxo-OPC8-CoA (R07891, EC 2.3.1.16). Catalysed by acetyl-CoA acyltransferase: LDBPK_230860.
- 3-Oxo-OPC6-CoA => OPC4-CoA. OPC4-CoA + Acetyl-CoA <=> CoA + 3-Oxo-OPC6-CoA (R07895, EC 2.3.1.16). Catalysed by acetyl-CoA acyltransferase: LDBPK_230860.
- 3-Oxo-OPC4-CoA => (+)-7-Isojasmonic acid CoA. (+)-7-Isojasmonic acid CoA + Acetyl-CoA <=> CoA + 3-Oxo-OPC4-CoA (R07899, EC 2.3.1.16). Catalysed by acetyl-CoA acyltransferase: LDBPK_230860.
